vitamin E biosynthesis (tocotrienols)

Organism: Camellia sinensis
Source: TeaCyc enzyme list, placed on PMN pathways by enzyme name (computationally predicted pathway/genome database)

Identifier: PWY-7436
Synonyms: tocotrienol biosynthesis
Pathway class: Quinol and Quinone Biosynthesis; Vitamin Biosynthesis
Linked pathways: geranylgeranyl diphosphate -> geranylgeranyl diphosphate biosynthesis; homogentisate -> L-phenylalanine biosynthesis III (cytosolic, plants) -> 4-hydroxyphenylpyruvate biosynthesis
Evidence in the reference record: experimental
References: PMID 8827691, 23733887, 12897790, 8464850, 21223386, 22763462, 18810749, 17110122, 526275

Summary (from the reference record of this pathway):
The term vitamin E (tocochromenols) is a collective term for the eight forms of tocotrienols and tocopherols, each existing as α, β, γ, and δ species. Structurally tocotrienols and tocopherols differ only in the degree of unsaturation of their side-chain. The tocotrienol chain comprises three trans-double bonds, whereas the tocopherol chain is fully saturated. In addition, the α, β, γ, and δ species of both compound groups vary in the methylation pattern of the chromanol ring [PMID 12897790]. The tocotrienols are mostly found in monocots and a few dicots [PMID 17110122] whereas tocopherols are wider spread in the plant kingdom and dominate in the dicots [PMID 8827691]. Tocotrienols are known as potent antioxidant and because of that have been appreciated for their nutritive value in human food and animal fodder [PMID 8464850]. Moreover, health-promoting assets of tocotrienols such as anticancer properties [PMID 22095072] made this compound group commercially interesting as nutraceuticals. The biosynthetic pathway of tocotrienols (this pathway) only differs in one step from the biosynthesis of tocopherols (see vitamin E biosynthesis (tocopherols)). The first committed step of the pathway catalyzed by the homogentisate geranylgeranyl transferase (HGGT) is characterized by the high acceptance of geranylgeranyl diphosphate over the similar phytyl diphosphate which leads the way into tocopherol biosynthesis [PMID 12897790, 21223386]. All other enzymes after this step, i.e. tocopherol cyclases [PMID 18810749, 23733887] and tocopherol methyltransferases [PMID 22763462] can work with either one of the precursors and produce either tocotrienols, tocopherols or a mixture of both. This could also be demonstrated by introducing barley HGGT to species which do not produce tocotrienols, e.g. Arabidopsis, corn and tobacco. As a result of the transformation the transgenic plants produced predominantly tocotrienols and enhanced the overall production of vitamin E in those species [PMID 12897790, 21223386, 18810749, 526275].

Reaction steps:
1. geranylgeranyl diphosphate + homogentisate + H+ => diphosphate + 2-methyl-6-geranylgeranyl-1,4-benzoquinol + CO2 (EC 2.5.1.116; RXN-14929)
   enzyme: homogentisate geranylgeranyl transferase, encoded by CSS0043013, CSS0003192, CSS0039178
2. 2-methyl-6-geranylgeranyl-1,4-benzoquinol => δ-tocotrienol (EC 5.5.1.24; RXN-14921)
   enzyme: delta-tocotrienol cyclase, encoded by CSS0024291, CSS0027627
3. S-adenosyl-L-methionine + δ-tocotrienol => S-adenosyl-L-homocysteine + β-tocotrienol + H+ (EC 2.1.1.95; RXN-14919)
   enzyme: delta-tocotrienol methyltransferase, encoded by CSS0028498, CSS0028836, CSS0034203, CSS0048120, CSS0037165, CSS0017006
4. S-adenosyl-L-methionine + 2-methyl-6-geranylgeranyl-1,4-benzoquinol => S-adenosyl-L-homocysteine + 2,3-dimethyl-6-geranylgeranyl-1,4-benzoquinol + H+ (EC 2.1.1.295; RXN-14917)
   enzyme: 2-methyl-6-geranylgeranyl-1,4-benzoquinol methyltransferase, encoded by CSS0021883, CSS0029922, CSS0019005
   follows step 1
5. 2,3-dimethyl-6-geranylgeranyl-1,4-benzoquinol => γ-tocotrienol (EC 5.5.1.24; RXN-14922)
   enzyme: gamma-tocotrienol cyclase, encoded by CSS0024291, CSS0027627
6. S-adenosyl-L-methionine + γ-tocotrienol => S-adenosyl-L-homocysteine + α-tocotrienol + H+ (EC 2.1.1.95; RXN-14918)
   enzyme: gamma-tocotrienol methyltransferase, encoded by CSS0028498, CSS0028836, CSS0034203, CSS0048120, CSS0037165, CSS0017006

Genes (14): CSS0043013, CSS0003192, CSS0039178, CSS0024291, CSS0027627, CSS0028498, CSS0028836, CSS0034203, CSS0048120, CSS0037165, CSS0017006, CSS0021883, CSS0029922, CSS0019005
